Sulfur metabolism in Myroides profundi D25
Subsystem of EMBL GEMs Myroides profundi D25, a genome-scale metabolic model of Myroides profundi D25. It holds 3 reactions and 3 genes.
The model file names no subsystems; reactions are grouped by the subsystem or pathway that their identifiers have in BiGG, VMH, KEGG or MetaCyc, so a group may be only a fragment of its pathway.

reaction | equation | compartment | EC | gene rule | PMID
APSR: Adenosine 5'-phosphosulfate reductase; | Adenosine 5'-phosphosulfate + Reduced thioredoxin -> AMP + 2 H+ + Sulfite + Oxidized thioredoxin | cytosol | 1.8.4.10 | WP_041891918.1 | -
SULRi: Sulfite reductase (NADPH2) | 5 H+ + 3 NADPH + Sulfite -> 3 H2O + Hydrogen sulfide + 3 NADP+ | cytosol | 1.8.1.2 | WP_041891902.1 and WP_041891905.1 | -
TSULR3e: Thiosulfate Reductase | 2 Reduced glutathione + Thiosulfate <-> Oxidized glutathione + Hydrogen sulfide + Sulfite | cytosol | 2.8.1.3 | - | -

Genes: WP_041891918.1, WP_041891902.1, WP_041891905.1